Organism: Rubrimonas cliftonensis. Proteins placed by automatic annotation (unreviewed entries).

Member: acyl phosphate:glycerol-3-phosphate acyltransferase (EC 2.3.1.275). Genes: plsY (SAMN05444370_102310, A0A1H3X7L2)
  an acyl phosphate + sn-glycerol 3-phosphate = a 1-acyl-sn-glycero-3-phosphate + phosphate [RHEA:34075]
Member: phosphate acyltransferase (EC 2.3.1.274). Genes: plsX (SAMN05444370_102376, A0A1H3XFI4)
  a fatty acyl-[ACP] + phosphate = an acyl phosphate + holo-[ACP] [RHEA:42292]

Pathway: phospholipid metabolism (lipid metabolism) in Rubrimonas cliftonensis.
